L-tyrosine biosynthesis in Cohnella zeiphila

Class: Amino-acid biosynthesis. Proteins placed by automatic annotation (unreviewed entries).

Sub-pathway: (4-hydroxyphenyl)pyruvate from prephenate (NAD(+) route)
Step 1 of 1: prephenate dehydrogenase (EC 1.3.1.12). Genes: H7C18_33005 (A0A7X0VZ84)
  prephenate + NAD(+) = 3-(4-hydroxyphenyl)pyruvate + CO2 + NADH [RHEA:13869]
